MapMan bin: Nucleotide metabolism > pyrimidines > de novo biosynthesis
Species: Miscanthus sinensis
Database: MapMan bin assignment (PLAZA 5.0)
Identifier: 6.2.1
Parent bin: Nucleotide metabolism > pyrimidines
Child terms with annotated genes: Nucleotide metabolism > pyrimidines > de novo biosynthesis > carbamoyl phosphate synthetase heterodimer (5); Nucleotide metabolism > pyrimidines > de novo biosynthesis > aspartate transcarbamoylase (2); Nucleotide metabolism > pyrimidines > de novo biosynthesis > dihydroorotase (2); Nucleotide metabolism > pyrimidines > de novo biosynthesis > dihydroorotate dehydrogenase (2); Nucleotide metabolism > pyrimidines > de novo biosynthesis > UMP synthase (4); Nucleotide metabolism > pyrimidines > de novo biosynthesis > CTP synthetase (11)

Nucleotide metabolism > pyrimidines > de novo biosynthesis > carbamoyl phosphate synthetase heterodimer (5):
Misin05G171800, Misin06G168300, Misin07G461900, Misin08G257500, Misin08G275100

Nucleotide metabolism > pyrimidines > de novo biosynthesis > aspartate transcarbamoylase (2):
- Misin07G150600
- Misin13G072100

Nucleotide metabolism > pyrimidines > de novo biosynthesis > dihydroorotase (2):
- Misin05G268600
- Misin06G261100

Nucleotide metabolism > pyrimidines > de novo biosynthesis > dihydroorotate dehydrogenase (2):
Misin11G251500 Misin12G274300

Nucleotide metabolism > pyrimidines > de novo biosynthesis > UMP synthase (4):
- Misin06G399600
- Misin05G391200
- Misin05G391100
- Misin06G399500

Nucleotide metabolism > pyrimidines > de novo biosynthesis > CTP synthetase (11):
- Misin05G191200
- Misin06G023100
- Misin15G055600
- Misin17G249200
- Misin16G241600
- Misin05G021300
- Misin14G125400
- Misin06G203900
- Misin15G133700
- Misin05G230900
- Misin15G133600
